Organism: Phyllostachys edulis
Source: MapMan bin assignment (PLAZA 5.0)

Genes assigned to this bin (2):
- PH02Gene13040
- PH02Gene13299

MapMan bin: Cellular respiration > oxidative phosphorylation > NADH dehydrogenase complex > non-core modules > component NduFS4
Identifier: 2.4.1.4.3
Parent bin: Cellular respiration > oxidative phosphorylation > NADH dehydrogenase complex > non-core modules
